Glyoxylate and dicarboxylate metabolism in Aneurinibacillus tyrosinisolvens LL 002
Subsystem of EMBL GEMs Aneurinibacillus tyrosinisolvens LL 002, a genome-scale metabolic model of Aneurinibacillus tyrosinisolvens LL 002. It holds 4 reactions and 5 genes.
The model file names no subsystems; reactions are grouped by the subsystem or pathway that their identifiers have in BiGG, VMH, KEGG or MetaCyc, so a group may be only a fragment of its pathway.

1. Glycolate oxidase (GLYCTO1), EC 1.1.3.15
   Glycolate + O2 → Glyoxylate + Hydrogen peroxide  (cytosol)
   Genes: WP_047152521.1

2. Glyoxylate oxidase (GLXO1)
   Glyoxylate + H2O + NAD+ → 2 H+ + NADH + Oxalate  (cytosol)
   Genes: WP_047152701.1 or WP_047154033.1 or WP_082130062.1

3. Serine-glyoxilate aminotransferase (SPT_syn), EC 2.6.1.45
   Glyoxylate + L-Serine ⇌ Glycine + Hydroxypyruvate  (cytosol)

4. Glycine oxidase (GLYO1), EC 1.4.3.19, 1.4.3.3
   Glycine + H2O + O2 → Glyoxylate + Hydrogen peroxide + Ammonium  (cytosol)
   Genes: WP_047154418.1